Pathway: Atrazine degradation - Gloeobacter kilaueensis
KEGG pathway glj00791
Organism: Gloeobacter kilaueensis (Prokaryotes > Bacteria > Cyanobacteriota > Gloeobacter)
The steps and any description are KEGG's general ones. This genome's genes are matched to them by orthology.
Class: Metabolism > Xenobiotics biodegradation and metabolism

## Reactions
Urea => Urea-1-carboxylate. ATP + Urea + HCO3- <=> ADP + Orthophosphate + Urea-1-carboxylate (R00774, EC 6.3.4.6). Catalysed by urea/guanidine carboxylase: GKIL_2274.
Urea-1-carboxylate => CO2. Urea-1-carboxylate + H2O <=> 2 CO2 + 2 Ammonia (R00005, EC 3.5.1.54). Catalysed by allophanate hydrolase: gatA (GKIL_0053).
ATP + Guanidine + HCO3- <=> ADP + Orthophosphate + Carboxyguanidine (R13626, EC 6.3.4.26). Catalysed by urea/guanidine carboxylase: GKIL_2274.
